# Redox homeostasis > glutathione-based redox regulation > glutathione degradation > gamma-glutamyl cyclotransferase

Organism: Vanilla planifolia
Source: MapMan bin assignment (PLAZA 5.0)

Genes assigned to this bin (2):
- HPP92_010799
- HPP92_017380

Identifier: 10.3.2.1
Parent bin: Redox homeostasis > glutathione-based redox regulation > glutathione degradation
